Pathway: Two-component system - Wielerella bovis
KEGG pathway wbo02020
Organism: Wielerella bovis (Prokaryotes > Bacteria > Betaproteobacteria > Wielerella)
Genes are placed on KEGG's reference pathway by orthology. The organism may not use every step.
Class: Environmental Information Processing > Signal transduction

Two-component signal transduction systems enable bacteria to sense, respond, and adapt to changes in their environment or in their intracellular state. Each two-component system consists of a sensor protein-histidine kinase (HK) and a response regulator (RR). In the prototypical two-component pathway, the sensor HK phosphorylates its own conserved His residue in response to a signal(s) in the environment. Subsequently, the phosphoryl group of HK is transferred onto a specific Asp residue on the RR. The activated RR can then effect changes in cellular physiology, often by regulating gene expression. Two-component pathways thus often enable cells to sense and respond to stimuli by inducing changes in transcription.

## Interactions and regulation (reference wiring, genes placed by orthology)
- MIS45_00780 [creC] activates MIS45_00775 [creB] by phosphorylation.
- glnD activates MIS45_06110 [glnB].
- Nitrogen is linked to MIS45_03990 [ntrY] (relation type not given).
- MIS45_03990 [ntrY] activates MIS45_03995 [ntrX] by phosphorylation.
- The complex of MIS45_06105 [pilR] + rpoN induces expression of MIS45_01160 [pilA].
- MIS45_02215 [cheA] activates MIS45_02210 [cheY] by phosphorylation.

## Genes
- MIS45_09205: DegQ family serine endoprotease [K04771; EC 3.4.21.107]
- MIS45_00780: ATP-binding protein [K07641; EC 2.7.13.3]
- MIS45_00775: response regulator [K07663]
- dnaA (MIS45_00005): chromosomal replication initiator protein DnaA [K02313]
- MIS45_03335: anaerobic C4-dicarboxylate transporter [K07792]
- glnD (MIS45_08660): [protein-PII] uridylyltransferase [K00990; EC 2.7.7.59]
- MIS45_06110: P-II family nitrogen regulator [K04751]
- glnA (MIS45_04740): type I glutamate--ammonia ligase [K01915; EC 6.3.1.2]
- MIS45_03990: PAS domain-containing sensor histidine kinase [K13598; EC 2.7.13.3]
- MIS45_03995: sigma-54 dependent transcriptional regulator [K13599]
- MIS45_00955: MFS transporter [K11382]
- MIS45_06105: sigma 54-interacting transcriptional regulator [K02667]
- rpoN (MIS45_08225): RNA polymerase factor sigma-54 [K03092]
- MIS45_01160: pilin [K02650]
- MIS45_02215: ATP-binding protein [K03407; EC 2.7.13.3]
- MIS45_02210: response regulator [K03413]
- petA (MIS45_02645): ubiquinol-cytochrome c reductase iron-sulfur subunit [K00411; EC 7.1.1.8]
- MIS45_02650: cytochrome bc complex cytochrome b subunit [K00412]
- MIS45_02655: cytochrome c1 [K00413]
- ccoN (MIS45_03105): cytochrome-c oxidase, cbb3-type subunit I [K00404; EC 7.1.1.9]
- ccoO (MIS45_03100): cytochrome-c oxidase, cbb3-type subunit II [K00405]
- MIS45_03095: CcoQ/FixQ family Cbb3-type cytochrome c oxidase assembly chaperone [K00407]
- ccoP (MIS45_03090): cytochrome-c oxidase, cbb3-type subunit III [K00406]
- MIS45_08305: TolC family protein [K12340]
- MIS45_09135: TolC family protein [K12340]
- MIS45_01840: polysaccharide export protein [K01991]
- MIS45_02795: low molecular weight phosphotyrosine protein phosphatase [K25307; EC 3.1.3.48]
